# Cep68
Organism: Mus musculus (translated from human by orthology)
Identifier: Q8C0D9
Protein name: Centrosomal protein of 68 kDa

Regulation collected from pathway and interaction resources:
- Nek2 (Serine/threonine-protein kinase Nek2) inhibits Cep68 [SIGNOR; PMID 25704143]
- Plk1 (Serine/threonine-protein kinase PLK1) inhibits Cep68 [PhosphoSite, REACH, RLIMS-P, SIGNOR, Sparser; PMID 25503564]
- Ar (Androgen receptor) regulates transcription of Cep68 [HTRIdb; PMID 20610535]
- Foxp3 (Forkhead box protein P3) regulates transcription of Cep68 [HTRIdb; PMID 20554955]
- Phosphorylation at Ser332 by Plk1 [PhosphoSite, REACH, RLIMS-P, SIGNOR, Sparser; PMID 25503564]